Organism: Gossypium darwinii. Proteins placed by automatic annotation (unreviewed entries).

Member: ribonucleoside-diphosphate reductase (EC 1.17.4.1). Genes: ES288_D03G055800v1 (A0A5D2D3R9), ES288_A11G252400v1 (A0A5D2EQ60), ES288_A02G165900v1 (A0A5D2HEI2)
  a 2'-deoxyribonucleoside 5'-diphosphate + [thioredoxin]-disulfide + H2O = a ribonucleoside 5'-diphosphate + [thioredoxin]-dithiol [RHEA:23252]

Pathway: DNA replication (genetic information processing) in Gossypium darwinii.
